Peptidyl-diphthamide biosynthesis in Gossypium gossypioides

Class: Protein modification. Proteins placed by automatic annotation (unreviewed entries).

Member: 2-(3-amino-3-carboxypropyl)histidine synthase (EC 2.5.1.108). Genes: Gogos_012476 (A0A7J9BSM9)
  L-histidyl-[translation elongation factor 2] + S-adenosyl-L-methionine = 2-[(3S)-amino-3-carboxypropyl]-L-histidyl-[translation elongation factor 2] + S-methyl-5'-thioadenosine + H(+) [RHEA:36783]
